Quorum sensing - Leclercia pneumoniae
KEGG pathway lpnu02024
Organism: Leclercia pneumoniae (Prokaryotes > Bacteria > Enterobacteria > Leclercia)
Projected from a reference pathway through KEGG orthologs, so not all of it need apply to this organism.
Only part of this genome's gene assignments is listed here.
Class: Cellular Processes > Cellular community - prokaryotes

Quorum sensing (QS) is a regulatory system that allows bacteria to share information about cell density and adjust gene expression accordingly. All QS bacteria produce and release chemical signal molecules called autoinducers (AIs) that increase in concentration as a function of cell density. The most commonly studied AIs belong to one of the following three categories: acylated homoserine lactones, also referred to as AI-1, used by Gram-negative bacteria; peptide signals, used by Gram-positive bacteria; and AI-2, used by both Gram-negative and Gram-positive bacteria. QS can be divided into at least 4 steps: production of AIs by the bacterial cell; release of AIs, either actively or passively, into the surrounding environment; recognition of AIs by specific receptors; and leading to changes in gene regulation once they exceed a threshold concentration. The processes controlled by QS include virulence, competence, conjugation, antibiotic production, motility, sporulation, and biofilm formation.

## Interactions and regulation (reference wiring, genes placed by orthology)
qseC activates qseB, kdpE and glrR by phosphorylation.
glrR indirectly represses expression of KQ929_16315 [fusK].
qseB induces expression of flhD and flhC.
qseB represses expression of KQ929_16315 [fusK].
qseE activates glrR by phosphorylation.
luxS is linked to R-THMF (relation type not given).
R-THMF is linked to lsrR (relation type not given).
lsrR represses expression of lsrA, lsrB, lsrC, KQ929_02565 [lsrD], lsrF, lsrG, lsrK and lsrR.
crp induces expression of zur.

## Genes
ribA (KQ929_08945): GTP cyclohydrolase II [K01497; EC 3.5.4.25]
aroF (KQ929_04775): 3-deoxy-7-phosphoheptulonate synthase AroF [K01626; EC 2.5.1.54]
aroH (KQ929_11540): 3-deoxy-7-phosphoheptulonate synthase AroH [K01626; EC 2.5.1.54]
aroG (KQ929_14500): 3-deoxy-7-phosphoheptulonate synthase AroG [K01626; EC 2.5.1.54]
KQ929_08880: anthranilate synthase component I [K01657; EC 4.1.3.27]
fadD (KQ929_08095): long-chain-fatty-acid---CoA ligase [K01897; EC 6.2.1.3]
livG (KQ929_00920): high-affinity branched-chain amino acid ABC transporter ATP-binding protein LivG [K01995]
KQ929_07515: ATP-binding cassette domain-containing protein [K01995]
KQ929_10135: ABC transporter ATP-binding protein [K01995]
livF (KQ929_00925): high-affinity branched-chain amino acid ABC transporter ATP-binding protein LivF [K01996]
KQ929_07510: ABC transporter ATP-binding protein [K01996]
KQ929_10140: ABC transporter ATP-binding protein [K01996]
livH (KQ929_00910): high-affinity branched-chain amino acid ABC transporter permease LivH [K01997]
KQ929_07525: branched-chain amino acid ABC transporter permease [K01997]
KQ929_10125: branched-chain amino acid ABC transporter permease [K01997]
KQ929_00915: high-affinity branched-chain amino acid ABC transporter permease LivM [K01998]
livM (KQ929_07520): high-affinity branched-chain amino acid ABC transporter permease LivM [K01998]
livJ (KQ929_00895): branched chain amino acid ABC transporter substrate-binding protein LivJ [K01999]
livK (KQ929_00905): high-affinity branched-chain amino acid ABC transporter substrate-binding protein LivK [K01999]
KQ929_07530: branched-chain amino acid ABC transporter substrate-binding protein [K01999]
KQ929_10145: branched-chain amino acid ABC transporter substrate-binding protein [K01999]
KQ929_03015: ABC transporter ATP-binding protein [K02031]
KQ929_06745: ABC transporter ATP-binding protein [K02031]
KQ929_09985: ABC transporter ATP-binding protein [K02031]
KQ929_16580: ABC transporter ATP-binding protein [K02031]
KQ929_03020: ABC transporter ATP-binding protein [K02032]
KQ929_06750: ABC transporter ATP-binding protein [K02032]
KQ929_09990: ABC transporter ATP-binding protein [K02032]
KQ929_16575: ATP-binding cassette domain-containing protein [K02032]
KQ929_03005: ABC transporter permease [K02033]
KQ929_06735: ABC transporter permease [K02033]
KQ929_09975: ABC transporter permease [K02033]
KQ929_16565: ABC transporter permease [K02033]
KQ929_03010: ABC transporter permease [K02034]
KQ929_06740: ABC transporter permease [K02034]
KQ929_09980: D,D-dipeptide ABC transporter permease [K02034]
KQ929_16560: ABC transporter permease [K02034]
KQ929_03000: ABC transporter substrate-binding protein [K02035]
KQ929_06730: ABC transporter substrate-binding protein [K02035]
KQ929_09970: ABC transporter substrate-binding protein [K02035]
KQ929_16570: ABC transporter substrate-binding protein [K02035]
KQ929_10430: ABC transporter ATP-binding protein [K02052]
KQ929_10420: ABC transporter permease [K02053]
KQ929_10425: ABC transporter permease [K02054]
KQ929_10435: ABC transporter substrate-binding protein [K02055]
flhC (KQ929_07640): flagellar transcriptional regulator FlhC [K02402]
flhD (KQ929_07635): flagellar transcriptional regulator FlhD [K02403]
secA (KQ929_17145): preprotein translocase subunit SecA [K03070; EC 7.4.2.8]
secB (KQ929_19920): preprotein translocase subunit SecB [K03071]
secE (KQ929_19590): preprotein translocase subunit SecE [K03073]
secG (KQ929_02205): preprotein translocase subunit SecG [K03075]
secY (KQ929_01575): preprotein translocase subunit SecY [K03076]
ffh (KQ929_04720): signal recognition particle subunit SRP54 [K03106; EC 3.6.5.4]
ftsY (KQ929_00870): fused signal recognition particle receptor [K03110]
yajC (KQ929_16105): preprotein translocase subunit YajC [K03210]
yidC (KQ929_20525): YidC/Oxa1 family membrane protein insertase [K03217]
hfq (KQ929_18645): host factor-I protein [K03666]
luxS (KQ929_04370): S-ribosylhomocysteine lyase [K07173; EC 4.4.1.21]
qseC (KQ929_02855): two-component system sensor histidine kinase QseC [K07645; EC 2.7.13.3]
qseB (KQ929_02860): two-component system, OmpR family, response regulator QseB [K07666]
kdpE (KQ929_14725): two-component system, OmpR family, KDP operon response regulator KdpE [K07667]
qseE (KQ929_05010): two component system sensor histidine kinase QseE/GlrK [K07711; EC 2.7.13.3]
glrR (KQ929_05020): two-component system, NtrC family, response regulator GlrR [K07715]
rcsA (KQ929_07325): transcriptional regulator RcsA [K07781]
sdiA (KQ929_07470): transcriptional regulator SdiA [K07782]
lsrF (KQ929_02575): 3-hydroxy-5-phosphonooxypentane-2,4-dione thiolase [K08321; EC 2.3.1.245]
zur (KQ929_19255): zinc uptake transcriptional repressor Zur [K09823]
KQ929_10360: DMT family transporter [K09936]
KQ929_11375: DMT family transporter [K09936]
KQ929_11380: DMT family transporter [K09936]
lsrB (KQ929_02570): autoinducer 2 ABC transporter substrate-binding protein LsrB [K10555]
lsrC (KQ929_02560): autoinducer 2 ABC transporter permease LsrC [K10556]
KQ929_02565: autoinducer 2 import system permease LsrD [K10557]
lsrA (KQ929_02555): autoinducer 2 ABC transporter ATP-binding protein LsrA [K10558]
oppF (KQ929_08695): murein tripeptide/oligopeptide ABC transporter ATP-binding protein OppF [K10823]
crp (KQ929_01300): cAMP-activated global transcriptional regulator CRP [K10914]
lsrK (KQ929_02545): autoinducer-2 kinase [K11216; EC 2.7.1.189]
lsrG (KQ929_02580): (4S)-4-hydroxy-5-phosphonooxypentane-2,3-dione isomerase [K11530; EC 5.3.1.32]
lsrR (KQ929_02550): transcriptional regulator LsrR [K11531]
ribD (KQ929_16060): diaminohydroxyphosphoribosylaminopyrimidine deaminase / 5-amino-6-(5-phosphoribosylamino)uracil reductase [K11752; EC 3.5.4.26, 1.1.1.193]
pdeR (KQ929_08995): c-di-GMP phosphodiesterase Gmr [K14051; EC 3.1.4.52]
oppA (KQ929_08675): oligopeptide ABC transporter substrate-binding protein OppA [K15580]
KQ929_09095: peptide ABC transporter substrate-binding protein [K15580]
KQ929_13085: oligopeptide ABC transporter substrate-binding protein OppA [K15580]
oppB (KQ929_08680): oligopeptide ABC transporter permease OppB [K15581]
oppC (KQ929_08685): oligopeptide ABC transporter permease OppC [K15582]
KQ929_08690: ABC transporter ATP-binding protein [K15583]
KQ929_09335: efflux transporter outer membrane subunit [K18139]
KQ929_16315: MASE1 domain-containing protein [K20263; EC 2.7.13.3]
